Pyridoxal 5'-phosphate biosynthesis in Mycolicibacterium rutilum

Class: Cofactor biosynthesis. Proteins placed by automatic annotation (unreviewed entries).

Member: pyridoxal 5'-phosphate synthase (glutamine hydrolyzing) (EC 4.3.3.6). Genes: pdxS (SAMN04489835_4658, A0A1H6LD89)
  aldehydo-D-ribose 5-phosphate + D-glyceraldehyde 3-phosphate + L-glutamine = pyridoxal 5'-phosphate + L-glutamate + phosphate + 3 H2O + H(+) [RHEA:31507]
Member: pyridoxal 5'-phosphate synthase (glutamine hydrolyzing) (EC 4.3.3.6); glutaminase (EC 3.5.1.2). Genes: pdxT (SAMN04489835_4656, A0A1H6LAY2)
  aldehydo-D-ribose 5-phosphate + D-glyceraldehyde 3-phosphate + L-glutamine = pyridoxal 5'-phosphate + L-glutamate + phosphate + 3 H2O + H(+) [RHEA:31507]
  L-glutamine + H2O = L-glutamate + NH4(+) [RHEA:15889]
